One subsystem of EMBL GEMs Sphingopyxis fribergensis Kp5 2, a genome-scale metabolic model of Sphingopyxis fribergensis Kp5 2: 4 reactions and 2 genes.
The model file names no subsystems; reactions are grouped by the subsystem or pathway that their identifiers have in BiGG, VMH, KEGG or MetaCyc, so a group may be only a fragment of its pathway.

1. 2 Methylprop 2 enoyl CoA  2 Methylbut 2 enoyl CoA, EC 4.2.1.17
   H2O + Trans-2-Methylbut-2-enoyl-CoA ⇌ (S)-3-Hydroxy-2-methylbutyryl-CoA  (cytosol)
   Genes: WP_039571272.1

2. 3 hydroxyacyl CoA dehydrogenase  2 Methylacetoacetyl CoA, EC 1.1.1.35
   Nicotinamide adenine dinucleotide + (S)-3-Hydroxy-2-methylbutyryl-CoA ⇌ H+ + Nicotinamide adenine dinucleotide - reduced + 2-Methyl-3-acetoacetyl-CoA  (cytosol)

3. 2-Methylacetyl-CoA thiolase, EC 2.3.1.9
   Coenzyme A + 2-Methyl-3-acetoacetyl-CoA → Acetyl-CoA + Propanoyl-CoA  (cytosol)
   Genes: WP_039577797.1

4. 2-oxoisovalerate dehydrogenase (acylating; 3-methyl-2-oxopentanoate), EC 1.2.1.25
   (S)-3-Methyl-2-oxopentanoate + Coenzyme A + Nicotinamide adenine dinucleotide → CO2 + Nicotinamide adenine dinucleotide - reduced + 2-Methylbutanoyl-CoA  (cytosol)

Subsystem: Valine, leucine and isoleucine degradation